# RNA processing > RNA modification > mRNA methylation > N6-methyladenosine methylation reading > methylation reader (ECT)

Organism: Setaria viridis
Source: MapMan bin assignment (PLAZA 5.0)

Genes assigned to this bin (11):
LOC117837507, LOC117838952, LOC117840142, LOC117843619, LOC117849586, LOC117856931, LOC117857584, LOC117860823, LOC117860907, LOC117862772, LOC117863474

Identifier: 16.5.8.2.1
Parent bin: RNA processing > RNA modification > mRNA methylation > N6-methyladenosine methylation reading
